# Nucleotide excision repair - Cicer arietinum (chickpea)
KEGG pathway cam03420
Organism: Cicer arietinum (chickpea) (Eukaryotes > Plants > Eudicots > Pea family)
The steps and any description are KEGG's general ones. This genome's genes are matched to them by orthology.
Class: Genetic Information Processing > Replication and repair

Nucleotide excision repair (NER) is a mechanism to recognize and repair bulky DNA damage caused by compounds, environmental carcinogens, and exposure to UV-light. In humans hereditary defects in the NER pathway are linked to at least three diseases: xeroderma pigmentosum (XP), Cockayne syndrome (CS), and trichothiodystrophy (TTD). The repair of damaged DNA involves at least 30 polypeptides within two different sub-pathways of NER known as transcription-coupled repair (TCR-NER) and global genome repair (GGR-NER). TCR refers to the expedited repair of lesions located in the actively transcribed strand of genes by RNA polymerase II (RNAP II). In GGR-NER the first step of damage recognition involves XPC-hHR23B complex together with XPE complex (in prokaryotes, uvrAB complex). The following steps of GGR-NER and TCR-NER are similar.

Genes:
- 101490997: DNA polymerase I A, chloroplastic/mitochondrial-like [K02335; EC 2.7.7.7]
- 101510274: DNA polymerase I B, chloroplastic/mitochondrial-like [K02335; EC 2.7.7.7]
- 101496300: RING-box protein 1a isoform X2 [K03868; EC 2.3.2.32]
- 101503002: RING-box protein 1a-like isoform X1 [K03868; EC 2.3.2.32]
- 101512663: LOW QUALITY PROTEIN: cullin-4 [K10609]
- 101506983: DNA damage-binding protein 1 [K10610]
- 101499945: protein DAMAGED DNA-BINDING 2 [K10140]
- 101502397: DNA repair protein RAD4 isoform X1 [K10838]
- 101491478: ubiquitin receptor RAD23b-like isoform X3 [K10839]
- 101500479: ubiquitin receptor RAD23d-like [K10839]
- 101501685: ubiquitin receptor RAD23c-like [K10839]
- 101499900: WD repeat-containing protein ATCSA-1 [K10570]
- 101495858: protein CHROMATIN REMODELING 8 [K10841]
- 101511005: UV-stimulated scaffold protein [K23720]
- 101489580: DNA-directed RNA polymerase II subunit RPB1 [K03006; EC 2.7.7.6]
- 101504170: DNA-directed RNA polymerase II subunit RPB2 [K03010; EC 2.7.7.6]
- 101498093: DNA-directed RNA polymerases II, IV and V subunit 3-like [K03011]
- 101499719: DNA-directed RNA polymerases IV and V subunit 4 isoform X1 [K03012]
- 101504109: DNA-directed RNA polymerase II subunit 4 [K03012]
- 101510430: DNA-directed RNA polymerase II subunit 4 [K03012]
- 101499845: DNA-directed RNA polymerases II and IV subunit 5A-like [K03013]
- 101500708: DNA-directed RNA polymerases II and IV subunit 5A-like [K03013]
- 101503264: DNA-directed RNA polymerases II and IV subunit 5A-like [K03013]
- 101503471: DNA-directed RNA polymerases II and IV subunit 5A-like [K03013]
- 101505518: DNA-directed RNA polymerase V subunit 5C [K03013]
- 101509909: DNA-directed RNA polymerase V subunit 5A isoform X1 [K03013]
- 101512942: DNA-directed RNA polymerase V subunit 5C-like isoform X1 [K03013]
- 101494253: DNA-directed RNA polymerases II, IV and V subunit 6A-like [K03014]
- 101489651: DNA-directed RNA polymerase II subunit RPB7 [K03015]
- 101511180: DNA-directed RNA polymerase II subunit RPB7-like [K03015]
- 101490143: DNA-directed RNA polymerases II, IV and V subunit 8B-like [K03016]
- 101512443: DNA-directed RNA polymerases II, IV and V subunit 8B-like [K03016]
- 101489991: DNA-directed RNA polymerases II, IV and V subunit 9A [K03017]
- 101494736: DNA-directed RNA polymerases I, II, and III subunit RPABC5 [K03007]
- 101490471: DNA-directed RNA polymerases II, IV and V subunit 12-like [K03009]
- 101494979: DNA-directed RNA polymerases II, IV and V subunit 12 [K03009]
- 101506043: DNA-directed RNA polymerases II, IV and V subunit 11 [K03008]
- 101510645: DNA-directed RNA polymerases II, IV and V subunit 11 [K03008]
- 101510875: cyclin-dependent kinase D-3 [K02202; EC 2.7.11.22, 2.7.11.23]
- 101497666: uncharacterized protein [K10842]
- 101507540: cyclin-H1-1-like isoform X1 [K06634]
- 101514348: cyclin-H1-1 isoform X1 [K06634]
- 101491998: general transcription and DNA repair factor IIH helicase/translocase subunit XPB1 [K10843; EC 5.6.2.4]
- 101515105: general transcription and DNA repair factor IIH helicase subunit XPD [K10844; EC 5.6.2.3]
- 101491331: general transcription and DNA repair factor IIH subunit TFB5-like [K10845]
- 101507280: general transcription and DNA repair factor IIH subunit TFB5-like [K10845]
- 101509283: general transcription and DNA repair factor IIH subunit TFB1-1-like [K03141]
- 101499964: general transcription factor IIH subunit 2 isoform X1 [K03142]
- 101493530: general transcription and DNA repair factor IIH subunit TFB4 isoform X1 [K03143]
- 101502894: general transcription and DNA repair factor IIH subunit TFB2 isoform X1 [K03144]
- 101493619: DNA repair protein UVH3 isoform X1 [K10846]
- 101491004: replication protein
- 101512477: replication protein
- 101512677: replication protein
- 101488975: replication protein
- 101497890: replication protein
- 101489189: replication protein
- 101513581: replication protein
- 101490549: DNA repair endonuclease UVH1 isoform X1 [K10848; EC 3.1.-.-]
- 101508212: DNA excision repair protein ERCC-1 [K10849]
- 101492775: DNA polymerase delta catalytic subunit [K02327; EC 2.7.7.7]
- 101507368: DNA polymerase delta small subunit [K02328]
- 101491492: uncharacterized protein isoform X1 [K03504]
- 101504287: uncharacterized protein [K03505]
- 101514286: DNA polymerase epsilon catalytic subunit [K02324; EC 2.7.7.7]
- 101489242: DNA polymerase epsilon subunit B-like [K02325; EC 2.7.7.7]
- 101506947: DNA polymerase epsilon subunit
- 101491905: DNA polymerase II subunit B4 [K02326; EC 2.7.7.7]
- 101508463: proliferating cell nuclear antigen [K04802]
- 101513194: replication factor [K10754]
